Organism: Candidatus Saccharibacteria bacterium GW2011 GWC2 44 17, genome GCA_001029695.1 (Other_Bacteria); 4 of 16 orthologous groups of one pathway present.

- RsmA, 16S rRNA A1518 and A1519 N6-dimethyltransferase RsmA/KsgA/DIM1 (COG0030; EC 2.1.1.182): UW38_C0001G0450 (AKM80306.1, 258 aa)
  adenosine(1518)/adenosine(1519) in 16S rRNA + 4 S-adenosyl-L-methionine = N(6)-dimethyladenosine(1518)/N(6)-dimethyladenosine(1519) in 16S rRNA + 4 S-adenosyl-L-homocysteine + 4 H(+)
- RsmD, 16S rRNA G966 N2-methylase RsmD (COG0742; EC 2.1.1.171): UW38_C0001G0247 (AKM80110.1, 203 aa)
  guanosine(966) in 16S rRNA + S-adenosyl-L-methionine = N(2)-methylguanosine(966) in 16S rRNA + S-adenosyl-L-homocysteine + H(+)
- RmsH, 16S rRNA C1402 N4-methylase RsmH (COG0275; EC 2.1.1.199): UW38_C0001G1069 (AKM80899.1, 298 aa)
  cytidine(1402) in 16S rRNA + S-adenosyl-L-methionine = N(4)-methylcytidine(1402) in 16S rRNA + S-adenosyl-L-homocysteine + H(+)
- RsuA, 16S rRNA U516 or 23S rRNA U2605 pseudouridylate synthase RsuA (COG1187; EC 5.4.99.19): UW38_C0001G1097 (AKM80927.1, 230 aa)
  uridine(516) in 16S rRNA = pseudouridine(516) in 16S rRNA
Not found in this genome: RsmB (COG0144), RsmC (COG2813), RsmE (COG1385), RsmG (COG0357), RsmI (COG0313), RimM (COG0806), IMP4 (COG2136), Nop10 (COG2260), YbeY (COG0319), Tsr3 (COG2042), GAR1 (COG3277), RlmE (COG0293)

Pathway or system: 16S rRNA modification.
